Dopamine biosynthesis in Poecile atricapillus

Class: Catecholamine biosynthesis. Proteins placed by automatic annotation (unreviewed entries).

Other members. Genes: Th_1 (POEATR_R14446, A0A7K7QU18)
